Valine, leucine and isoleucine degradation - Campylobacter corcagiensis
KEGG pathway ccor00280
Organism: Campylobacter corcagiensis (Prokaryotes > Bacteria > Campylobacterota > Campylobacter)
The steps and any description are KEGG's general ones. This genome's genes are matched to them by orthology.
Class: Metabolism > Amino acid metabolism

Reactions
* L-Leucine <=> 4-Methyl-2-oxopentanoate. L-Leucine + 2-Oxoglutarate <=> 4-Methyl-2-oxopentanoate + L-Glutamate (R01090, EC 2.6.1.42). Catalysed by branched-chain amino acid aminotransferase: ilvE (CCORG_0140).
* (S)-Methylmalonate semialdehyde => Methylmalonate. (S)-Methylmalonate semialdehyde + NAD+ + H2O <=> Methylmalonate + NADH + H+ (R03869, EC 1.2.1.3). Catalysed by aldehyde dehydrogenase (NAD+): aldB (CCORG_0388).
* L-Valine <=> 3-Methyl-2-oxobutanoic acid. L-Valine + 2-Oxoglutarate <=> 3-Methyl-2-oxobutanoic acid + L-Glutamate (R01214, EC 2.6.1.42). Catalysed by branched-chain amino acid aminotransferase: ilvE.
* L-Isoleucine <=> (S)-3-Methyl-2-oxopentanoic acid. L-Isoleucine + 2-Oxoglutarate <=> (S)-3-Methyl-2-oxopentanoic acid + L-Glutamate (R02199, EC 2.6.1.42). Catalysed by branched-chain amino acid aminotransferase: ilvE.
